A KEGG organism pathway
Organism: Skermania pinensis (Prokaryotes > Bacteria > Actinomycetota > Skermania)
Genes are placed on KEGG's reference pathway by orthology. The organism may not use every step.

[Genes]
  arc (KV203_09735): proteasome ATPase [K13527]
  prcA (KV203_09695): proteasome subunit alpha [K03432; EC 3.4.25.1]
  prcB (KV203_09700): proteasome subunit beta [K03433; EC 3.4.25.1]

Name of this pathway: Proteasome - Skermania pinensis
KEGG pathway spin03050
Class: Genetic Information Processing > Folding, sorting and degradation
